Arrhythmogenic right ventricular cardiomyopathy - Ursus arctos (brown bear)
KEGG pathway uah05412
Organism: Ursus arctos (brown bear) (Eukaryotes > Animals > Mammals > Carnivora)
The steps and any description are KEGG's general ones. This genome's genes are matched to them by orthology.
Class: Human Diseases > Cardiovascular disease

Arrhythmogenic right ventricular cardiomyopathy (ARVC) is an inherited heart muscle disease that may result in arrhythmia, heart failure, and sudden death. The hallmark pathological findings are progressive myocyte loss and fibrofatty replacement, with a predilection for the right ventricle. A number of genetic studies have identified mutations in various components of the cardiac desmosome that have important roles in the pathogenesis of ARVC. Disruption of desmosomal function by defective proteins might lead to death of myocytes under mechanical stress. The myocardial injury may be accompanied by inflammation. Since regeneration of cardiac myocytes is limited, repair by fibrofatty replacement occurs. Several studies have implicated that desmosome dysfunction results in the delocalization and nuclear translocation of plakoglobin. As a result, competition between plakoglobin and beta-catenin will lead to the inhibition of Wnt/beta-catenin signaling, resulting in a shift from a myocyte fate towards an adipocyte fate of cells. The ryanodine receptor plays a crucial part in electromechanical coupling by control of release of calcium from the sarcoplasmic reticulum into the cytosol. Therefore, defects in this receptor could result in an imbalance of calcium homeostasis that might trigger cell death.

Interactions and regulation (reference wiring, genes placed by orthology):
* LAMA2/LAMA1 binds DAG1.
* DAG1 binds DAG1.
* SSPN binds the complex of SGCD + SGCG/SGCZ + SGCB + SGCA/SGCE.
* The complex of SGCD + SGCG/SGCZ + SGCB + SGCA/SGCE binds DAG1.
* CAV3 binds NOS1.
* NOS1 binds the complex of SNTA1/SNTB2/SNTB1 + DTNA.
* Calcium cation activates RYR2.
* CDH2 binds CDH2.
* CTNNB1 activates TCF7 group (TCF7, TCF7L1, TCF7L2, LEF1).
* JUP activates TCF7 group.
* DSC2 has lost its interaction with DSC2.
* DSG2 has lost its interaction with DSG2.
* DSC2 has lost its interaction with DSG2.
* GJA1/113242255 [GJA1] binds GJA1/113242255 [GJA1].
* DSG2 has lost its interaction with DSC2.

Genes:
* ITGA1 (113263868): integrin alpha-1 isoform X2 [K06480]
* ITGA2 (113263908): integrin alpha-2 isoform X1 [K06481]
* ITGA2B (113265351): integrin alpha-IIb [K06476]
* ITGA3 (113265609): integrin alpha-3 isoform X2 [K06482]
* ITGA4 (113250699): integrin alpha-4 [K06483]
* ITGA5 (113257516): integrin alpha-5 isoform X4 [K06484]
* ITGA6 (113250771): integrin alpha-6 isoform X1 [K06485]
* ITGA7 (113256462): integrin alpha-7 isoform X3 [K06583]
* ITGA8 (113241382): integrin alpha-8 isoform X1 [K06584]
* ITGA9 (113253775): integrin alpha-9 [K06585]
* ITGA10 (113247748): integrin alpha-10 isoform X1 [K06586]
* ITGA11 (113240906): integrin alpha-11 [K06587]
* ITGAV (113250684): integrin alpha-V isoform X3 [K06487]
* ITGB1 (113244232): integrin beta-1 isoform X2 [K05719]
* ITGB3 (113265309): integrin beta-3 isoform X1 [K06493]
* ITGB4 (113244620): integrin beta-4 isoform X3 [K06525]
* ITGB5 (113252506): integrin beta-5 isoform X1 [K06588]
* ITGB6 (113250846): integrin beta-6 isoform X3 [K06589]
* ITGB8 (113261164): integrin beta-8 isoform X1 [K06591]
* SSPN (113257784): sarcospan [K22194]
* SGCA (113265613): alpha-sarcoglycan [K12565]
* SGCB (113262483): beta-sarcoglycan isoform X1 [K12566]
* SGCG (113251183): gamma-sarcoglycan isoform X2 [K12564]
* SGCD (113264007): delta-sarcoglycan [K12563]
* SGCE (113260173): epsilon-sarcoglycan isoform X2 [K27061]
* SGCZ (113262171): zeta-sarcoglycan [K27062]
* LAMA2 (113259434): laminin subunit alpha-2 isoform X1 [K05637]
* LAMA1 (113253229): laminin subunit alpha-1 isoform X2 [K05637]
* DAG1 (113256878): dystroglycan 1 [K06265]
* CAV3 (113256564): caveolin-3 [K12959]
* NOS1 (113266817): nitric oxide synthase, brain [K13240; EC 1.14.13.39]
* SNTA1 (113258493): alpha-1-syntrophin isoform X1 [K24063]
* SNTB2 (113252423): beta-2-syntrophin [K24064]
* SNTB1 (113252767): beta-1-syntrophin [K24064]
* DTNA (113253331): dystrobrevin alpha isoform X1 [K26998]
* DES (113250426): desmin [K07610]
* ACTG1 (113244519): actin, cytoplasmic 2 isoform X2 [K05692]
* ACTB (113267965): LOW QUALITY PROTEIN: actin, cytoplasmic 1 [K05692]
* LMNA (113245246): lamin [K12641]
* CTNNB1 (113253816): catenin beta-1 [K02105]
* TCF7 (113261735): transcription factor 7 isoform X2 [K02620]
* TCF7L1 (113243231): transcription factor 7-like 1 [K04490]
* TCF7L2 (113251942): transcription factor 7-like 2 isoform X1 [K04491]
* LEF1 (113255544): lymphoid enhancer-binding factor 1 isoform X2 [K04492]
* CACNA1C (113258052): voltage-dependent L-type calcium channel subunit alpha-1C isoform X1 [K04850]
* CACNA1D (113256986): voltage-dependent L-type calcium channel subunit alpha-1D isoform X1 [K04851]
* CACNA1F (113265950): voltage-dependent L-type calcium channel subunit alpha-1F isoform X1 [K04853]
* CACNA1S (113242563): voltage-dependent L-type calcium channel subunit alpha-1S isoform X1 [K04857]
* CACNB1 (113265527): voltage-dependent L-type calcium channel subunit beta-1 isoform X2 [K04862]
* CACNB2 (113241360): voltage-dependent L-type calcium channel subunit beta-2 isoform X1 [K04863]
* CACNB3 (113257670): voltage-dependent L-type calcium channel subunit beta-3 isoform X2 [K04864]
* CACNB4 (113250882): voltage-dependent L-type calcium channel subunit beta-4 [K04865]
* CACNA2D1 (113259255): voltage-dependent calcium channel subunit alpha-2/delta-1 isoform X7 [K04858]
* CACNA2D2 (113256916): voltage-dependent calcium channel subunit alpha-2/delta-2 isoform X2 [K04859]
* CACNA2D3 (113256988): voltage-dependent calcium channel subunit alpha-2/delta-3 isoform X1 [K04860]
* CACNA2D4 (113258103): voltage-dependent calcium channel subunit alpha-2/delta-4 [K04861]
* CACNG1 (113265253): voltage-dependent calcium channel gamma-1 subunit [K04866]
* CACNG2 (113255956): voltage-dependent calcium channel gamma-2 subunit [K04867]
* CACNG3 (113267585): voltage-dependent calcium channel gamma-3 subunit [K04868]
* CACNG4 (113265251): voltage-dependent calcium channel gamma-4 subunit [K04869]
* CACNG5 (113265153): voltage-dependent calcium channel gamma-5 subunit [K04870]
* CACNG6 (113247422): voltage-dependent calcium channel gamma-6 subunit [K04871]
* CACNG7 (113247410): voltage-dependent calcium channel gamma-7 subunit [K04872]
* CACNG8 (113247363): voltage-dependent calcium channel gamma-8 subunit [K04873]
* RYR2 (113258943): ryanodine receptor 2 isoform X1 [K04962]
* ATP2A2 (113266954): sarcoplasmic/endoplasmic reticulum calcium ATPase 2 isoform X1 [K05853; EC 7.2.2.10]
* ATP2A1 (113267625): sarcoplasmic/endoplasmic reticulum calcium ATPase 1 isoform X2 [K05853; EC 7.2.2.10]
* ATP2A3 (113269168): sarcoplasmic/endoplasmic reticulum calcium ATPase 3 isoform X1 [K05853; EC 7.2.2.10]
* SLC8A3 (113270386): sodium/calcium exchanger 3 isoform X1 [K05849]
* SLC8A1 (113241704): sodium/calcium exchanger 1 isoform X3 [K05849]
* SLC8A2 (113243369): sodium/calcium exchanger 2 isoform X1 [K05849]
* CDH2 (113253311): cadherin-2 [K06736]
* JUP (113265446): LOW QUALITY PROTEIN: junction plakoglobin [K10056]
* CTNNA1 (113261794): catenin alpha-1 isoform X2 [K05691]
* CTNNA3 (113259098): catenin alpha-3 isoform X1 [K05691]
* CTNNA2 (113243330): catenin alpha-2 isoform X3 [K05691]
* ACTN3 (113243937): alpha-actinin-3 [K21073]
* ACTN2 (113258941): alpha-actinin-2 [K21073]
* DSC2 (113253313): desmocollin-2 isoform X1 [K07601]
* PKP2 (113257739): plakophilin-2 isoform X1 [K12642]
* DSP (113264429): desmoplakin isoform X1 [K10381]
* DSG2 (113253316): desmoglein-2 [K07597]
* 113242255: gap junction alpha-1 protein-like [K07372]
* GJA1 (113259402): gap junction alpha-1 protein [K07372]

Compounds on the reference map, across all species:
Calcium cation; Sodium cation

Related pathways:
* Cardiac muscle contraction; Wnt signaling pathway; ECM-receptor interaction; Gap junction
